# Os06g0567200
Organism: Oryza sativa Japonica Group

Receptors in cell-cell communication lists:
- Os06g0560000 (Solute carrier family 40 member 1): listed by PlantPhoneDB; from orthologs